Organism: Muribacter muris. Proteins placed by automatic annotation (unreviewed entries).

Sub-pathway: L-histidine from 5-phospho-alpha-D-ribose 1-diphosphate
Step 1 of 9: ATP phosphoribosyltransferase (EC 2.4.2.17). Genes: hisG (RO21_01950, A0A0J5P7B3)
  1-(5-phospho-beta-D-ribosyl)-ATP + diphosphate = 5-phospho-alpha-D-ribose 1-diphosphate + ATP [RHEA:18473]
Step 3 of 9: phosphoribosyl-AMP cyclohydrolase (EC 3.5.4.19); phosphoribosyl-ATP diphosphatase (EC 3.6.1.31). Genes: hisI (RO21_01875, A0A0J5P9L5)
  1-(5-phospho-beta-D-ribosyl)-5'-AMP + H2O = 1-(5-phospho-beta-D-ribosyl)-5-[(5-phospho-beta-D-ribosylamino)methylideneamino]imidazole-4-carboxamide [RHEA:20049]
  1-(5-phospho-beta-D-ribosyl)-ATP + H2O = 1-(5-phospho-beta-D-ribosyl)-5'-AMP + diphosphate + H(+) [RHEA:22828]
Step 4 of 9: 1-(5-phosphoribosyl)-5-[(5-phosphoribosylamino)methylideneamino]imidazole-4-carboxamide isomerase (EC 5.3.1.16). Genes: hisA (RO21_01885, A0A0J5P7M1)
  1-(5-phospho-beta-D-ribosyl)-5-[(5-phospho-beta-D-ribosylamino)methylideneamino]imidazole-4-carboxamide = 5-[(5-phospho-1-deoxy-D-ribulos-1-ylimino)methylamino]-1-(5-phospho-beta-D-ribosyl)imidazole-4-carboxamide [RHEA:15469]
Step 5 of 9: imidazole glycerol-phosphate synthase (EC 4.3.2.10). Genes: hisF (RO21_01880, A0A0J5P928)
  5-[(5-phospho-1-deoxy-D-ribulos-1-ylimino)methylamino]-1-(5-phospho-beta-D-ribosyl)imidazole-4-carboxamide + L-glutamine = D-erythro-1-(imidazol-4-yl)glycerol 3-phosphate + 5-amino-1-(5-phospho-beta-D-ribosyl)imidazole-4-carboxamide + L-glutamate + H(+) [RHEA:24793]
Step 5 of 9: imidazole glycerol-phosphate synthase (EC 4.3.2.10); glutaminase (EC 3.5.1.2). Genes: hisH (RO21_01895, A0A0J5P769)
  5-[(5-phospho-1-deoxy-D-ribulos-1-ylimino)methylamino]-1-(5-phospho-beta-D-ribosyl)imidazole-4-carboxamide + L-glutamine = D-erythro-1-(imidazol-4-yl)glycerol 3-phosphate + 5-amino-1-(5-phospho-beta-D-ribosyl)imidazole-4-carboxamide + L-glutamate + H(+) [RHEA:24793]
  L-glutamine + H2O = L-glutamate + NH4(+) [RHEA:15889]
Step 6 of 9: imidazoleglycerol-phosphate dehydratase (EC 4.2.1.19); histidinol-phosphatase (EC 3.1.3.15). Genes: hisB (RO21_01905, A0A0J5P935)
  D-erythro-1-(imidazol-4-yl)glycerol 3-phosphate = 3-(imidazol-4-yl)-2-oxopropyl phosphate + H2O [RHEA:11040]
  L-histidinol phosphate + H2O = L-histidinol + phosphate [RHEA:14465]
Step 7 of 9: histidinol-phosphate transaminase (EC 2.6.1.9). Genes: hisC (RO21_01910, A0A0J5P7M9), hisC (RO21_04200, A0A0J5P8B4)
  L-histidinol phosphate + 2-oxoglutarate = 3-(imidazol-4-yl)-2-oxopropyl phosphate + L-glutamate [RHEA:23744]
Step 9 of 9: histidinol dehydrogenase (EC 1.1.1.23). Genes: hisD (RO21_01940, A0A0J5P7R2)
  L-histidinol + 2 NAD(+) + H2O = L-histidine + 2 NADH + 3 H(+) [RHEA:20641]

Pathway: L-histidine biosynthesis (amino-acid biosynthesis) in Muribacter muris.
